Regulon: Migut.O00397 targets
Species: Mimulus guttatus
Database: PlantRegMap
Method: promoter scan with the factor's binding motif, no further support

Genes with the motif in their promoter (234):
Migut.H00548, Migut.B01377, Migut.G01344, Migut.D01891, Migut.L00126, Migut.I00919, Migut.K00642, Migut.H00862, Migut.M01119, Migut.D01100, Migut.F00267, Migut.G00404, Migut.O00095, Migut.L01145, Migut.H01093, Migut.N00077, Migut.M01817, Migut.M01278, Migut.O00421, Migut.N00213, Migut.D00162, Migut.B00488, Migut.N01904, Migut.J01219, Migut.M01697,
Migut.F01875, Migut.H01189, Migut.M01286, Migut.L01856, Migut.M01725, Migut.N01774, Migut.F01623, Migut.B01159, Migut.G00936, Migut.C00900, Migut.B01703, Migut.O00828, Migut.E00889, Migut.E00421, Migut.F00120, Migut.L00010, Migut.B00112, Migut.D02384, Migut.L00902, Migut.F00774, Migut.H00496, Migut.G00614, Migut.M01457, Migut.D00197, Migut.D01690,
Migut.K00253, Migut.M01703, Migut.H02099, Migut.M00638, Migut.C00045, Migut.M00498, Migut.F01377, Migut.F00609, Migut.J00915, Migut.C00838, Migut.E01615, Migut.C00029, Migut.B00982, Migut.D01773, Migut.D01456, Migut.D00196, Migut.E00278, Migut.M01467, Migut.N02230, Migut.D01812, Migut.L01277, Migut.H00911, Migut.N03328, Migut.L00388, Migut.G00953,
Migut.E00037, Migut.A00539, Migut.J00191, Migut.F00717, Migut.F00668, Migut.D01291, Migut.B00948, Migut.M00335, Migut.D01737, Migut.L00726, Migut.M00869, Migut.E00438, Migut.L01101, Migut.D01775, Migut.F01652, Migut.M01203, Migut.C01267, Migut.G00561, Migut.M02004, Migut.D00787, Migut.C01160, Migut.L00115, Migut.B00474, Migut.B00315, Migut.N03139,
Migut.B01683, Migut.C00028, Migut.O00877, Migut.I01100, Migut.K01358, Migut.K01081, Migut.F01633, Migut.E00530, Migut.O00504, Migut.I00900, Migut.N02306, Migut.J01071, Migut.D00630, Migut.O00580, Migut.O00476, Migut.M01692, Migut.M00054, Migut.N00630, Migut.L00760, Migut.N02442, Migut.G01060, Migut.B01910, Migut.F00935, Migut.B00569, Migut.D00361,
Migut.F01636, Migut.G01124, Migut.N02077, Migut.H01019, Migut.N00660, Migut.H02558, Migut.G00462, Migut.G00916, Migut.H01015, Migut.L00668, Migut.J00194, Migut.K01451, Migut.D00415, Migut.N00096, Migut.D01957, Migut.F00631, Migut.I00944, Migut.H00805, Migut.N02294, Migut.C00416, Migut.H00755, Migut.E00406, Migut.F01290, Migut.N00075, Migut.E00224,
Migut.L01280, Migut.N02202, Migut.M01972, Migut.C00832, Migut.C01106, Migut.J00916, Migut.C00204, Migut.B00943, Migut.A00319, Migut.M01208, Migut.L00872, Migut.I00656, Migut.L00979, Migut.B00817, Migut.H00421, Migut.M00334, Migut.M00368, Migut.K01124, Migut.O00490, Migut.N03224, Migut.A00857, Migut.H00468, Migut.N02781, Migut.F01031, Migut.M01954,
Migut.C01042, Migut.D01096, Migut.C00044, Migut.M00291, Migut.C00858, Migut.N02438, Migut.M01182, Migut.A00881, Migut.B00921, Migut.L00373, Migut.C00012, Migut.J00945, Migut.E00381, Migut.C00721, Migut.I00832, Migut.L01284, Migut.M01272, Migut.K00655, Migut.H00461, Migut.H02402, Migut.N01507, Migut.A00124, Migut.K00249, Migut.B01067, Migut.G00513,
Migut.M01117, Migut.N01514, Migut.H02044, Migut.N02035, Migut.N03310, Migut.F00497, Migut.D01622, Migut.A00455, Migut.L00666, Migut.F00818, Migut.L01334, Migut.G00786, Migut.F00262, Migut.N00887, Migut.L01058, Migut.M00339, Migut.N02844, Migut.I00560, Migut.J01406, Migut.M00559, Migut.I00871, Migut.D02303, Migut.N02878, Migut.I00531, Migut.N02297,
Migut.O00369, Migut.O00787, Migut.E01127, Migut.M00204, Migut.G00551, Migut.M01491, Migut.I00030, Migut.G00191, Migut.J01461
